One subsystem of EMBL GEMs Ornatilinea apprima P3M 1, a genome-scale metabolic model of Ornatilinea apprima P3M 1: 6 reactions and 7 genes.
The model file names no subsystems; reactions are grouped by the subsystem or pathway that their identifiers have in BiGG, VMH, KEGG or MetaCyc, so a group may be only a fragment of its pathway.

1. Alanine racemase, EC 5.1.1.1
   L-Alanine <=> D-Alanine  (cytosol)
   Genes: WP_075063199.1

2. L-alanine transaminase, EC 2.6.1.2
   2-Oxoglutarate + L-Alanine <=> L-Glutamate + Pyruvate  (cytosol)
   Genes: WP_075061074.1 or WP_075061241.1

3. Aspartate transaminase, EC 2.6.1.1
   2-Oxoglutarate + L-Aspartate <=> L-Glutamate + Oxaloacetate  (cytosol)
   Genes: WP_075061074.1 or WP_075061115.1 or WP_075061307.1

4. E L-alanine-alpha-keto acid aminotransferase, EC 2.6.1.12
   L-Alanine + Oxaloacetate <=> L-Aspartate + Pyruvate  (cytosol)
   Genes: WP_075061307.1

5. Asparagine synthase (glutamine-hydrolysing), EC 6.3.5.4
   L-Aspartate + ATP + L-Glutamine + H2O => AMP + L-Asparagine + L-Glutamate + H+ + Diphosphate  (cytosol)
   Genes: WP_082390319.1

6. Aspartate semialdehyde dehydrogenase  irreversible, EC 1.2.1.11
   4-Phospho-L-aspartate + H+ + NADPH => L-Aspartate 4-semialdehyde + NADP+ + Phosphate  (cytosol)
   Genes: WP_075062466.1

Genes: WP_075063199.1, WP_075061074.1, WP_075061241.1, WP_075062466.1, WP_082390319.1, WP_075061115.1, WP_075061307.1

Subsystem: Alanine and Aspartate Metabolism